Gemmobacter-aquarius (paromita98/RECONSTRUCTION-OF-GENOME-SCALE-METABOLIC-MODEL): PWY-8404
Organism: Paragemmobacter aquarius
23 reactions and 9 genes.

reaction | equation | compartment | EC | gene rule | PMID
rxn00459_c0: 2-phospho-D-glycerate hydro-lyase (phosphoenolpyruvate-forming) | 2-Phospho-D-glycerate ⇌ H2O + Phosphoenolpyruvate | cytosol | 4.2.1.11 | NZ_CP028918_1_2236791_2238062 | -
rxn00148_c0: ATP:pyruvate 2-O-phosphotransferase | H+ + ADP + Phosphoenolpyruvate → Pyruvate + ATP | cytosol | 2.7.1.40 | NZ_CP028918_1_3354688_3356082 | -
rxn00304_c0: GTP:pyruvate 2-O-phosphotransferase | H+ + Phosphoenolpyruvate + GDP → Pyruvate + GTP | cytosol | 2.7.1.40 | NZ_CP028918_1_3354688_3356082 | -
rxn00411_c0: CTP:pyruvate 2-O-phosphotransferase | H+ + Phosphoenolpyruvate + CDP → Pyruvate + CTP | cytosol | 2.7.1.40 | NZ_CP028918_1_3354688_3356082 | -
rxn00460_c0: UTP:pyruvate 2-O-phosphotransferase | H+ + UDP + Phosphoenolpyruvate → Pyruvate + UTP | cytosol | 2.7.1.40 | NZ_CP028918_1_3354688_3356082 | -
rxn00517_c0: ITP:pyruvate 2-O-phosphotransferase | H+ + Phosphoenolpyruvate + IDP → Pyruvate + ITP | cytosol | 2.7.1.40 | NZ_CP028918_1_3354688_3356082 | -
rxn00840_c0: dATP:pyruvate 2-O-phosphotransferase | H+ + Phosphoenolpyruvate + dADP → Pyruvate + dATP | cytosol | 2.7.1.40 | NZ_CP028918_1_3354688_3356082 | -
rxn01354_c0: dGTP:pyruvate 2-O-phosphotransferase | H+ + Phosphoenolpyruvate + dGDP → Pyruvate + dGTP | cytosol | 2.7.1.40 | NZ_CP028918_1_3354688_3356082 | -
rxn01667_c0: NTP:pyruvate O2-phosphotransferase | H+ + Phosphoenolpyruvate + NDP → Pyruvate + NTP | cytosol | 2.7.1.40 | NZ_CP028918_1_3354688_3356082 | -
rxn00627_c0: ATP:D-fructose 1-phosphotransferase | ATP + D-Fructose → H+ + ADP + D-fructose-1-phosphate | cytosol | 2.7.1.3 | - | -
rxn01870_c0: D-Fructose 1-phosphate D-glyceraldehyde-3-phosphate-lyase | D-fructose-1-phosphate ⇌ Glycerone-phosphate + D-Glyceraldehyde | cytosol | 4.1.2.13, 4.1.2.7 | - | -
rxn00747_c0: D-glyceraldehyde-3-phosphate aldose-ketose-isomerase | Glyceraldehyde3-phosphate ⇌ Glycerone-phosphate | cytosol | 5.3.1.1 | NZ_CP028918_1_1988182_1988919 | -
rxn00786_c0: D-fructose-1,6-bisphosphate D-glyceraldehyde-3-phosphate-lyase (glycerone-phosphate-forming) | D-fructose-1,6-bisphosphate ⇌ Glycerone-phosphate + Glyceraldehyde3-phosphate | cytosol | 4.1.2.13, 4.1.2.7 | - | -
rxn01334_c0: Sedoheptulose 1,7-bisphosphate D-glyceraldehyde-3-phosphate-lyase | Sedoheptulose 1,7-bisphosphate ⇌ Glycerone-phosphate + D-Erythrose4-phosphate | cytosol | 4.1.2.13, 4.1.2.7 | - | -
rxn15116_c0: beta-D-fructose-1,6-bisphosphate D-glyceraldehyde-3-phosphate-lyase (glycerone-phosphate-forming) | 1,6-di-O-phosphonato-beta-D-fructofuranose ⇌ Glycerone-phosphate + Glyceraldehyde3-phosphate | cytosol | 4.1.2.13, 4.1.2.7 | - | -
rxn00781_c0: D-Glyceraldehyde-3-phosphate:NAD+ oxidoreductase(phosphorylating) | Phosphate + NAD + Glyceraldehyde3-phosphate ⇌ H+ + NADH + 1,3-Bisphospho-D-glycerate | cytosol | 1.2.1.12 | NZ_CP028918_1_1634859_1633861 or NZ_CP028918_1_1636116_1635121 or NZ_CP028918_1_191652_190681 or NZ_CP028918_1_2988069_2987092 | -
rxn01100_c0: ATP:3-phospho-D-glycerate 1-phosphotransferase | ATP + 3-Phosphoglycerate ⇌ ADP + 1,3-Bisphospho-D-glycerate | cytosol | 2.7.2.3 | NZ_CP028918_1_2244427_2245563 | -
rxn00780_c0: ATP:D-glyceraldehyde 3-phosphotransferase | ATP + D-Glyceraldehyde → H+ + ADP + Glyceraldehyde3-phosphate | cytosol | 2.7.1.28 | - | -
rxn01104_c0: 2,3-bisphospho-D-glycerate 2-phosphohydrolase | H2O + DPG → Phosphate + 2 H+ + 3-Phosphoglycerate | cytosol | 5.4.2.11, 3.1.3.13 | - | -
rxn01106_c0: 2-Phospho-D-glycerate 2,3-phosphomutase | 2-Phospho-D-glycerate ⇌ 3-Phosphoglycerate | cytosol | 5.4.2.12 | NZ_CP028918_1_232862_234373 | -
rxn02703_c0: ATP:sedoheptulose 1-phosphotransferase | ATP + Volemulose → ADP + Sedoheptulose 1-phosphate | cytosol | 2.7.1.3 | - | -
rxn02936_c0: 3-Phospho-D-erythronate hydro-lyase | 3-Phospho-D-erythronate ⇌ H2O + Phosphoenol-4-deoxy-3-tetrulosonate | cytosol | 4.2.1.11 | NZ_CP028918_1_2236791_2238062 | -
rxn15430_c0: ATP:sedoheptulose 1-phosphotransferase | ATP + beta-D-Sedoheptulose → ADP + Sedoheptulose 1-phosphate | cytosol | 2.7.1.3 | - | -